Organism: Pseudomonas helleri. Proteins placed by automatic annotation (unreviewed entries).

Member: glycerol-3-phosphate dehydrogenase [NAD(P)(+)] (EC 1.1.1.94); glycerol-3-phosphate dehydrogenase (NAD(+)) (EC 1.1.1.8). Genes: gpsA (GHO30_04130, A0A0J6JIH4)
  sn-glycerol 3-phosphate + NAD(+) = dihydroxyacetone phosphate + NADH + H(+) [RHEA:11092]
  sn-glycerol 3-phosphate + NADP(+) = dihydroxyacetone phosphate + NADPH + H(+) [RHEA:11096]

Pathway: glycerophospholipid metabolism (membrane lipid metabolism) in Pseudomonas helleri.
